Organism: Coffea canephora
Source: MapMan bin assignment (PLAZA 5.0)

Genes assigned to this bin (1):
- Cc02_g01370

MapMan bin: RNA processing > organelle machinery > RNA modification > C-to-U RNA editing > RNA editing co-factor (WTG1)
Identifier: 16.11.3.3.5
Parent bin: RNA processing > organelle machinery > RNA modification > C-to-U RNA editing
